AGORA2 Helicobacter fennelliae NCTC13102: Citric acid cycle
Organism: Helicobacter fennelliae NCTC13102
14 reactions and 10 genes.
Reactions are grouped by the subsystem they have in other AGORA2 strains.

reaction | equation | compartment | EC | gene rule | PMID
aconitase (half-reaction A, Citrate hydro-lyase) | Citrate <-> cis-Aconitate + H2O | cytoplasm | 4.2.1.3 | DRZ97_RS06675 | -
aconitase (half-reaction B, Isocitrate hydro-lyase) | cis-Aconitate + H2O <-> Isocitrate | cytoplasm | 4.2.1.3 | DRZ97_RS06675 | -
Oxaloacetate synthase, reversible | Citrate + CoA + H+ <-> Acetyl-CoA + H2O + Oxaloacetate | cytoplasm | 2.3.3.1, 2.3.3.3, 4.1.3.7 | DRZ97_RS05060 | -
(S)-Malate:FAD oxidoreductase | FAD + L-malate <-> FADH2 + Oxaloacetate | cytoplasm | 1.1.5.4 | DRZ97_RS05595 | -
2-oxoglutarate synthase (rev) | CO2 + Reduced ferredoxin + Succinyl-CoA <-> 2-Oxoglutarate + CoA + Oxidized ferredoxin + H+ | cytoplasm | 1.2.7.3 | DRZ97_RS03760 or DRZ97_RS03750 or DRZ97_RS03755 or DRZ97_RS03765 | -
succinate dehyrdogenase | FADH2 + Ubiquinone-8 <-> FAD + Ubiquinol-8 | cytoplasm | 1.3.99.1 | DRZ97_RS01890 and DRZ97_RS01895 | -
fumarate reductase | Fumarate + Menaquinol 8 -> Menaquinone 8 + Succinate | cytoplasm | 1.3.99.1 | DRZ97_RS01895 or (DRZ97_RS01890 and DRZ97_RS01895) | -
Malate dehydrogenase (menaquinone 8 as acceptor) | L-malate + Menaquinone 8 -> Menaquinol 8 + Oxaloacetate | cytoplasm | 1.1.5.4 | DRZ97_RS05595 | -
succinate dehydrogenase | FAD + Succinate <-> FADH2 + Fumarate | cytoplasm | 1.3.5.2 | unknown gene and DRZ97_RS01890 and DRZ97_RS01895 | -
fumarate reductase | 2-Demethylmenaquinol 8 + Fumarate -> 2-Demethylmenaquinone 8 + Succinate | cytoplasm | 1.3.99.1 | DRZ97_RS01895 or (DRZ97_RS01890 and DRZ97_RS01895) | -
succinate dehydrogenase (irreversible) | Ubiquinone-8 + Succinate -> Fumarate + Ubiquinol-8 | cytoplasm | 1.3.5.2 | DRZ97_RS01895 or (DRZ97_RS01890 and DRZ97_RS01895) | -
fumarate reductase | Fumarate + Ubiquinol-8 -> Ubiquinone-8 + Succinate | cytoplasm | 1.3.99.1 | - | -
Fumarase | Fumarate + H2O <-> L-malate | cytoplasm | 4.2.1.2 | DRZ97_RS07515 | -
Malate dehydrogenase (ubiquinone 8 as acceptor) | L-malate + Ubiquinone-8 -> Oxaloacetate + Ubiquinol-8 | cytoplasm | 1.1.5.4 | DRZ97_RS05595 | -

Genes: DRZ97_RS06675, DRZ97_RS01895, DRZ97_RS01890, DRZ97_RS07515, DRZ97_RS05595, DRZ97_RS05060, DRZ97_RS03760, DRZ97_RS03750, DRZ97_RS03755, DRZ97_RS03765